pyrimidine deoxyribonucleotides de novo biosynthesis II

Organism: Salvia miltiorrhiza Bunge
Source: RedsageCyc enzyme list, placed on PMN pathways by enzyme name (computationally predicted pathway/genome database)

Identifier: PWY-7187
Pathway class: Pyrimidine Deoxyribonucleotide De Novo Biosynthesis
Part of: superpathway of pyrimidine deoxyribonucleotides de novo biosynthesis (E. coli)
Linked pathways: dCTP -> pyrimidine deoxyribonucleotides de novo biosynthesis I
Evidence in the reference record: experimental

Reactions in order:
1. formate + CTP + H+ => dCTP + CO2 + H2O (EC 1.1.98.6; RXN0-723)
   no enzyme is linked to this step in the database
2. H+ + H2O + dCTP => ammonium + dUTP (EC 3.5.4.13; DCTP-DEAM-RXN)
   no enzyme is linked to this step in the database
3. formate + UTP + H+ => dUTP + CO2 + H2O (EC 1.1.98.6; RXN0-724)
   no enzyme is linked to this step in the database
4. dUTP + H2O => H+ + dUMP + diphosphate (EC 3.6.1.23, 3.6.1.9; DUTP-PYROP-RXN)
   enzyme: dUTP diphosphatase, encoded by SMIL_00014028
   follows step 2
5. a 5,10-methylenetetrahydrofolate + dUMP => dTMP + a 7,8-dihydrofolate (EC 2.1.1.45; THYMIDYLATESYN-RXN)
   enzyme: thymidylate synthase, encoded by SMIL_00002110
6. ATP + dTMP => ADP + dTDP (EC 2.7.4.12, 2.7.4.13, 2.7.4.9; DTMPKI-RXN)
   enzyme: dTMP kinase, encoded by SMIL_00013005
7. ATP + dTDP => ADP + dTTP (EC 2.7.4.6; DTDPKIN-RXN)
   no enzyme is linked to this step in the database

Genes (3): SMIL_00014028, SMIL_00002110, SMIL_00013005
